Carbohydrate metabolism > mannose metabolism > phosphomannose isomerase (PMI)
Davidia involucrata, MapMan bin assignment (PLAZA 5.0)

Identifier: 3.6.1
Parent bin: Carbohydrate metabolism > mannose metabolism

Genes assigned to this bin (1):
- Dinv34820
